Organism: Brenneria salicis ATCC 15712 = DSM 30166. Proteins placed by automatic annotation (unreviewed entries).

Member: cysteine desulfurase (EC 2.8.1.7). Genes: iscS (DES54_12226, A0A366I4I3)
  (sulfur carrier)-H + L-cysteine = (sulfur carrier)-SH + L-alanine [RHEA:43892]
Member: cysteine desulfurase (EC 2.8.1.7); selenocysteine lyase (EC 4.4.1.16). Genes: sufS (DES54_11432, A0A366I495)
  (sulfur carrier)-H + L-cysteine = (sulfur carrier)-SH + L-alanine [RHEA:43892]
  L-selenocysteine + AH2 = hydrogenselenide + L-alanine + A + H(+) [RHEA:11632]
Other members. Genes: sufE (DES54_11433, A0A366I4B6)

Pathway: iron-sulfur cluster biosynthesis (cofactor biosynthesis) in Brenneria salicis ATCC 15712 = DSM 30166.
